Organism: Noviherbaspirillum autotrophicum. Proteins placed by automatic annotation (unreviewed entries).

Member: D-alanine--D-alanine ligase (EC 6.3.2.4). Genes: ddl (TSA66_15755, A0A0C2BL23)
  2 D-alanine + ATP = D-alanyl-D-alanine + ADP + phosphate + H(+) [RHEA:11224]
Member: UDP-N-acetylmuramate dehydrogenase (EC 1.3.1.98). Genes: murB (TSA66_07275, A0A0C2BHD7)
  UDP-N-acetyl-alpha-D-muramate + NADP(+) = UDP-N-acetyl-3-O-(1-carboxyvinyl)-alpha-D-glucosamine + NADPH + H(+) [RHEA:12248]
Member: glutamate racemase (EC 5.1.1.3). Genes: murI (TSA66_12090, A0A0C2BTP3)
  L-glutamate = D-glutamate [RHEA:12813]
Member: UDP-N-acetylmuramoyl-L-alanine--D-glutamate ligase (EC 6.3.2.9). Genes: murD (TSA66_15775, A0A0C2BPF9)
  UDP-N-acetyl-alpha-D-muramoyl-L-alanine + D-glutamate + ATP = UDP-N-acetyl-alpha-D-muramoyl-L-alanyl-D-glutamate + ADP + phosphate + H(+) [RHEA:16429]
Member: UDP-N-acetylglucosamine 1-carboxyvinyltransferase (EC 2.5.1.7). Genes: murA (TSA66_05135, A0A0C2BK02)
  phosphoenolpyruvate + UDP-N-acetyl-alpha-D-glucosamine = UDP-N-acetyl-3-O-(1-carboxyvinyl)-alpha-D-glucosamine + phosphate [RHEA:18681]
Member: UDP-N-acetylmuramate--L-alanine ligase (EC 6.3.2.8). Genes: murC (TSA66_15760, A0A0C2BV82)
  UDP-N-acetyl-alpha-D-muramate + L-alanine + ATP = UDP-N-acetyl-alpha-D-muramoyl-L-alanine + ADP + phosphate + H(+) [RHEA:23372]
Member: UDP-N-acetylmuramoyl-L-alanyl-D-glutamate--2,6-diaminopimelate ligase (EC 6.3.2.13). Genes: murE (TSA66_15790, A0A0C1YN33)
  UDP-N-acetyl-alpha-D-muramoyl-L-alanyl-D-glutamate + meso-2,6-diaminopimelate + ATP = UDP-N-acetyl-alpha-D-muramoyl-L-alanyl-gamma-D-glutamyl-meso-2,6-diaminopimelate + ADP + phosphate + H(+) [RHEA:23676]
Member: peptidoglycan glycosyltransferase (EC 2.4.99.28). Genes: mtgA (TSA66_10115, A0A0C1Y203), ftsW (TSA66_15770, A0A0C1Y4I5), mrdB (TSA66_22805, A0A0C1Y7Z3), TSA66_04950 (A0A0C2BQH8), TSA66_17110 (A0A0C2C0I5)
  [GlcNAc-(1->4)-Mur2Ac(oyl-L-Ala-gamma-D-Glu-L-Lys-D-Ala-D-Ala)](n)-di-trans,octa-cis-undecaprenyl diphosphate + beta-D-GlcNAc-(1->4)-Mur2Ac(oyl-L-Ala-gamma-D-Glu-L-Lys-D-Ala-D-Ala)-di-trans,octa-cis-undecaprenyl diphosphate = [GlcNAc-(1->4)-Mur2Ac(oyl-L-Ala-gamma-D-Glu-L-Lys-D-Ala-D-Ala)](n+1)-di-trans,octa-cis-undecaprenyl diphosphate + di-trans,octa-cis-undecaprenyl diphosphate + H(+) [RHEA:23708]
Member: UDP-N-acetylmuramoyl-tripeptide--D-alanyl-D-alanine ligase (EC 6.3.2.10). Genes: murF (TSA66_15785, A0A0C2BV85)
  D-alanyl-D-alanine + UDP-N-acetyl-alpha-D-muramoyl-L-alanyl-gamma-D-glutamyl-meso-2,6-diaminopimelate + ATP = UDP-N-acetyl-alpha-D-muramoyl-L-alanyl-gamma-D-glutamyl-meso-2,6-diaminopimeloyl-D-alanyl-D-alanine + ADP + phosphate + H(+) [RHEA:28374]
Member: phospho-N-acetylmuramoyl-pentapeptide-transferase (EC 2.7.8.13). Genes: mraY (TSA66_15780, A0A0C2BL26)
  UDP-N-acetyl-alpha-D-muramoyl-L-alanyl-gamma-D-glutamyl-meso-2,6-diaminopimeloyl-D-alanyl-D-alanine + di-trans,octa-cis-undecaprenyl phosphate = di-trans,octa-cis-undecaprenyl diphospho-N-acetyl-alpha-D-muramoyl-L-alanyl-D-glutamyl-meso-2,6-diaminopimeloyl-D-alanyl-D-alanine + UMP [RHEA:28386]
Member: undecaprenyldiphospho-muramoylpentapeptide beta-N-acetylglucosaminyltransferase (EC 2.4.1.227). Genes: murG (TSA66_15765, A0A0C1YN26)
  di-trans,octa-cis-undecaprenyl diphospho-N-acetyl-alpha-D-muramoyl-L-alanyl-D-glutamyl-meso-2,6-diaminopimeloyl-D-alanyl-D-alanine + UDP-N-acetyl-alpha-D-glucosamine = di-trans,octa-cis-undecaprenyl diphospho-[N-acetyl-alpha-D-glucosaminyl-(1->4)]-N-acetyl-alpha-D-muramoyl-L-alanyl-D-glutamyl-meso-2,6-diaminopimeloyl-D-alanyl-D-alanine + UDP + H(+) [RHEA:31227]
Other members. Genes: ftsI (TSA66_15795, A0A0C1Y4J1), TSA66_24030 (A0A0C1Y8E9), TSA66_09280 (A0A0C1YSA9), TSA66_22695 (A0A0C2BP06), mrdA (TSA66_22810, A0A0C2BSJ0), murJ (TSA66_11590, A0A0C2BTG2)

Pathway: peptidoglycan biosynthesis (cell wall biogenesis) in Noviherbaspirillum autotrophicum.
